# Efferocytosis - Achromobacter mucicolens
KEGG pathway amui04148
Organism: Achromobacter mucicolens (Prokaryotes > Bacteria > Betaproteobacteria > Achromobacter)
The steps and any description are KEGG's general ones. This genome's genes are matched to them by orthology.
Only part of this genome's gene assignments is listed here.
Class: Cellular Processes > Transport and catabolism

Genes:
petA (PE062_24670): ubiquinol-cytochrome c reductase iron-sulfur subunit [K00411; EC 7.1.1.8]
rocF (PE062_09465): arginase [K01476; EC 3.5.3.1]
